Organism: Modestobacter caceresii. Proteins placed by automatic annotation (unreviewed entries).

Sub-pathway: alpha-ribazole from 5,6-dimethylbenzimidazole
Step 1 of 2: nicotinate-nucleotide--dimethylbenzimidazole phosphoribosyltransferase (EC 2.4.2.21). Genes: cobT (IN07_08870, A0A098Y9T2), IN07_01830 (A0A098YD65)
  5,6-dimethylbenzimidazole + nicotinate beta-D-ribonucleotide = alpha-ribazole 5'-phosphate + nicotinate + H(+) [RHEA:11196]

Pathway: alpha-ribazole biosynthesis (nucleoside biosynthesis) in Modestobacter caceresii.
